Amino acid metabolism > degradation > arginine
Musa acuminata, MapMan bin assignment (PLAZA 5.0)

Identifier: 4.2.1
Parent bin: Amino acid metabolism > degradation
Child terms with annotated genes: Amino acid metabolism > degradation > arginine > arginase (2); Amino acid metabolism > degradation > arginine > urease (1); Amino acid metabolism > degradation > arginine > urease accessory protein activities (4)

Amino acid metabolism > degradation > arginine > arginase (2):
Ma04_g18620, Ma05_g14390

Amino acid metabolism > degradation > arginine > urease (1):
Ma09_g07520

Amino acid metabolism > degradation > arginine > urease accessory protein activities (4):
Ma06_g23480, Ma09_g31360, Ma06_g24070, Ma01_g21410
